Organism: Musa balbisiana
Source: MbalbisianaCyc enzyme list, placed on PMN pathways by enzyme name (computationally predicted pathway/genome database)

Reaction steps:
1. ethanol + NAD+ <=> acetaldehyde + NADH + H+ (EC 1.1.1.1)
   enzyme: alcohol dehydrogenase, encoded by ITC1587_BCHR2_G03826, ITC1587_BCHR6_G16447, ITC1587_BCHR11_G32405, ITC1587_BCHR3_G07325, ITC1587_BCHR4_G09973, ITC1587_BCHR1_G00549, ITC1587_BCHR7_G19617, ITC1587_BCHR4_G10989, ITC1587_BCHR7_G19618, ITC1587_BCHR4_G11331, ITC1587_BCHR8_G24615, ITC1587_BCHR9_G25757
2. acetaldehyde + H2O + NAD+ => acetate + NADH + 2 H+ (EC 1.2.1.3)
   no enzyme is linked to this step in the database
3. coenzyme A + acetate + ATP <=> acetyl-CoA + diphosphate + AMP (EC 6.2.1.1)
   enzyme: acetyl-CoA synthetase (AMP-forming), encoded by ITC1587_BCHR9_G26474, ITC1587_BCHR10_G30024, ITC1587_BCHR10_G30440, ITC1587_BCHR6_G15521, ITC1587_BCHR6_G15835, ITC1587_BCHR3_G05912, ITC1587_BCHR6_G16226, ITC1587_BCHR6_G18464, ITC1587_BCHR4_G10175

Genes (21): ITC1587_BCHR2_G03826, ITC1587_BCHR6_G16447, ITC1587_BCHR11_G32405, ITC1587_BCHR3_G07325, ITC1587_BCHR4_G09973, ITC1587_BCHR1_G00549, ITC1587_BCHR7_G19617, ITC1587_BCHR4_G10989, ITC1587_BCHR7_G19618, ITC1587_BCHR4_G11331, ITC1587_BCHR8_G24615, ITC1587_BCHR9_G25757, ITC1587_BCHR9_G26474, ITC1587_BCHR10_G30024, ITC1587_BCHR10_G30440, ITC1587_BCHR6_G15521, ITC1587_BCHR6_G15835, ITC1587_BCHR3_G05912, ITC1587_BCHR6_G16226, ITC1587_BCHR6_G18464, ITC1587_BCHR4_G10175

Pathway name: ethanol degradation II

Identifier: PWY66-21
Pathway class: Ethanol Degradation
Evidence in the reference record: computational

Summary (from the reference record of this pathway):
Trees, unlike herbaceous and lower plants, seem to have constitutively high levels of alcohol dehydrogenase activity in their leaves. Ethanol, the substrate for this enzyme, has been detected in the xylem sap of poplar [PMID 16666209], and ethanol levels in the transpiration stream may rise after fermentation occurs in flooded roots. Trees may use alcohol dehydrogenase-dependent oxidative ethanol degradation to recover the carbon and energy that are invested in ethanol production [PMID 12231807]. There is good evidence for the existence of this pathway in poplar. First of all, when radiolabeled ethanol is applied to exised leaves, labeled acetate is produced [PMID 12231807]. This could be achieved using alcohol dehydrogenase (depicted in this pathway) or catalase as shown in ethanol degradation IV. Alcohol dehydrogenase activity can be detected in poplar leaves, stems, and roots [PMID 16665586, 16666209], indicating that this version of the pathway is likely to exist. In humans, this ethanol degradation pathway begins with conversion of ethanol to acetaldehyde by cytosolic alcohol dehydrogenase. The resulting acetaldehyde passes into the mitochondrial compartment where it is converted to acetate (by mitochondrial aldehyde dehydrogenase).. Plants have both cytosolic and mitochondrial aldehyde dehydrogenases [PMID 16656475] and it is not clear what subcellular movements of intermediate compounds occur in poplar. Experimental support for the last step in this pathway has also been obtained. Labeled TCA cycle intermediates can be identified during ethanol feeding experiments, which is consistent with the labeled acetate being converted to acetyl-CoA and then fed into primary metabolism [PMID 12231807]. Four distinct human ethanol degradation pathways have been described - three oxidative pathways and one nonoxidative pathway (see MetaCyc). The exact set of ethanol degradation mechanisms present in poplar trees have not yet been determined.
